# Ribosome - Petroclostridium sp. X23
KEGG pathway petr03010
Organism: Petroclostridium sp. X23 (Prokaryotes > Bacteria > Clostridia > Petroclostridium)
Genes are placed on KEGG's reference pathway by orthology. The organism may not use every step.
Class: Genetic Information Processing > Translation

## Genes
  QKW49_06500: 16S ribosomal RNA [K01977]
  QKW49_07150: 16S ribosomal RNA [K01977]
  QKW49_13470: 16S ribosomal RNA [K01977]
  QKW49_14190: 16S ribosomal RNA [K01977]
  QKW49_15515: 16S ribosomal RNA [K01977]
  QKW49_18780: 16S ribosomal RNA [K01977]
  QKW49_18820: 16S ribosomal RNA [K01977]
  QKW49_06495: 23S ribosomal RNA [K01980]
  QKW49_07145: 23S ribosomal RNA [K01980]
  QKW49_13455: 23S ribosomal RNA [K01980]
  QKW49_14185: 23S ribosomal RNA [K01980]
  QKW49_15500: 23S ribosomal RNA [K01980]
  QKW49_18785: 23S ribosomal RNA [K01980]
  QKW49_18825: 23S ribosomal RNA [K01980]
  rrf (QKW49_06490): 5S ribosomal RNA [K01985]
  rrf (QKW49_07140): 5S ribosomal RNA [K01985]
  rrf (QKW49_13450): 5S ribosomal RNA [K01985]
  rrf (QKW49_14180): 5S ribosomal RNA [K01985]
  rrf (QKW49_15495): 5S ribosomal RNA [K01985]
  rrf (QKW49_18790): 5S ribosomal RNA [K01985]
  rrf (QKW49_18830): 5S ribosomal RNA [K01985]
  QKW49_01475: bifunctional 4-hydroxy-3-methylbut-2-enyl diphosphate reductase/30S ribosomal protein S1 [K02945]
  rpsB (QKW49_24765): 30S ribosomal protein S2 [K02967]
  rpsC (QKW49_12505): 30S ribosomal protein S3 [K02982]
  rpsD (QKW49_12395): 30S ribosomal protein S4 [K02986]
  rpsE (QKW49_12450): 30S ribosomal protein S5 [K02988]
  rpsF (QKW49_17160): 30S ribosomal protein S6 [K02990]
  rpsG (QKW49_16730): 30S ribosomal protein S7 [K02992]
  rpsH (QKW49_12465): 30S ribosomal protein S8 [K02994]
  rpsI (QKW49_16525): 30S ribosomal protein S9 [K02996]
  rpsJ (QKW49_12540): 30S ribosomal protein S10 [K02946]
  rpsK (QKW49_12400): 30S ribosomal protein S11 [K02948]
  rpsL (QKW49_16725): 30S ribosomal protein S12 [K02950]
  rpsM (QKW49_12405): 30S ribosomal protein S13 [K02952]
  QKW49_12470: type Z 30S ribosomal protein S14 [K02954]
  rpsO (QKW49_24870): 30S ribosomal protein S15 [K02956]
  rpsP (QKW49_01230): 30S ribosomal protein S16 [K02959]
  rpsQ (QKW49_12490): 30S ribosomal protein S17 [K02961]
  rpsR (QKW49_17170): 30S ribosomal protein S18 [K02963]
  rpsS (QKW49_12515): 30S ribosomal protein S19 [K02965]
  rpsT (QKW49_06840): 30S ribosomal protein S20 [K02968]
  rpsU (QKW49_02610): 30S ribosomal protein S21 [K02970]
  rplA (QKW49_16695): 50S ribosomal protein L1 [K02863]
  rplB (QKW49_12520): 50S ribosomal protein L2 [K02886]
  rplC (QKW49_12535): 50S ribosomal protein L3 [K02906]
  rplD (QKW49_12530): 50S ribosomal protein L4 [K02926]
  rplE (QKW49_12475): 50S ribosomal protein L5 [K02931]
  rplF (QKW49_12460): 50S ribosomal protein L6 [K02933]
  QKW49_16720: ribosomal L7Ae/L30e/S12e/Gadd45 family protein [K07590]
  rplI (QKW49_17195): 50S ribosomal protein L9 [K02939]
  rplJ (QKW49_16700): 50S ribosomal protein L10 [K02864]
  rplK (QKW49_16690): 50S ribosomal protein L11 [K02867]
  rplL (QKW49_16705): 50S ribosomal protein L7/L12 [K02935]
  rplM (QKW49_16520): 50S ribosomal protein L13 [K02871]
  rplN (QKW49_12485): 50S ribosomal protein L14 [K02874]
  rplO (QKW49_12440): 50S ribosomal protein L15 [K02876]
  rplP (QKW49_12500): 50S ribosomal protein L16 [K02878]
  rplQ (QKW49_12385): 50S ribosomal protein L17 [K02879]
  rplR (QKW49_12455): 50S ribosomal protein L18 [K02881]
  rplS (QKW49_01250): 50S ribosomal protein L19 [K02884]
  rplT (QKW49_24535): 50S ribosomal protein L20 [K02887]
  rplU (QKW49_20535): 50S ribosomal protein L21 [K02888]
  rplV (QKW49_12510): 50S ribosomal protein L22 [K02890]
  rplW (QKW49_12525): 50S ribosomal protein L23 [K02892]
  rplX (QKW49_12480): 50S ribosomal protein L24 [K02895]
  QKW49_25530: 50S ribosomal protein L25 [K02897]
  rpmA (QKW49_20545): 50S ribosomal protein L27 [K02899]
  rpmB (QKW49_03840): 50S ribosomal protein L28 [K02902]
  rpmC (QKW49_12495): 50S ribosomal protein L29 [K02904]
  rpmD (QKW49_12445): 50S ribosomal protein L30 [K02907]
  rpmE (QKW49_12320): 50S ribosomal protein L31 [K02909]
  rpmF (QKW49_03745): 50S ribosomal protein L32 [K02911]
  rpmG (QKW49_16675): 50S ribosomal protein L33 [K02913]
  rpmH (QKW49_15560): 50S ribosomal protein L34 [K02914]
  rpmI (QKW49_24530): 50S ribosomal protein L35 [K02916]
  rpmJ (QKW49_12410): 50S ribosomal protein L36 [K02919]
